Sphingolipid metabolism in Streptococcus rubneri
Subsystem of 1234680.3 (emmamglass/ProbioticsAndWomensHealth), a genome-scale metabolic model of Streptococcus rubneri. It holds 6 reactions and 8 genes.
The model file names no subsystems; reactions are grouped by the subsystem or pathway that their identifiers have in BiGG, VMH, KEGG or MetaCyc, so a group may be only a fragment of its pathway.
Identifiers like scf:Spaf_1321 are KEGG genes, often of other species, which seem to stand in for this genome's matching genes.

1. Digalactosylceramide galactohydrolase (rxn33707_c), EC 3.2.1.22
   Digalactosylceramide + H2O <=> beta D-Galactose + Cerebroside  (cytosol)
   Genes: scf:Spaf_1321 or scp:HMPREF0833_10744

2. Sulfatide sulfohydrolase (rxn06798_c), EC 3.1.6.1, 3.1.6.8
   Sulfatide + H2O <=> Sulfate + H+ + Cerebroside  (cytosol)
   Genes: vir:X953_15095

3. Acylneuraminyl hydrolase (rxn15443_c), EC 3.2.1.18
   Cerebroside + 5-acetamido-3,5-dideoxy-D-glycero-beta-D-galacto-non-2-ulopyranosonate <=> GM4 + H2O  (cytosol)
   Genes: smb:smi_0601 or sgw:D7D53_06220

4. R06099 (rxn15402_c), EC 3.2.1.23
   LacCer + H2O <=> Glucocerebroside + alpha-D-Galactose  (cytosol)
   Genes: stra:ATM98_06370

5. UDPglucose:N-acylsphingosine D-glucosyltransferase (rxn01088_c), EC 2.4.1.80
   Ceramide + UDP-glucose <=> Glucocerebroside + UDP  (cytosol)
   Genes: stj:SALIVA_1338

6. Sphinganine Nadp 3 Oxidoreductase (rxn31436_c), EC 1.1.1.102
   Sphinganine + NADP <=> 3-Dehydrosphinganine + NADPH + H+  (cytosol)
   Genes: dol:Dole_2194

Genes: scf:Spaf_1321, scp:HMPREF0833_10744, vir:X953_15095, smb:smi_0601, sgw:D7D53_06220, stra:ATM98_06370, dol:Dole_2194, stj:SALIVA_1338